Serine biosynthesis in Sphaerobacter thermophilus DSM 20745

Genome GCF_000024985.1 (Other_Bacteria); 3 of 4 orthologous groups present.

- SerA, Phosphoglycerate dehydrogenase (COG0111; EC 1.1.1.95): STHE_RS02010 (WP_012870895.1, 318 aa), STHE_RS05515 (WP_012871583.1, 354 aa), STHE_RS11465 (WP_012872746.1, 737 aa), STHE_RS15235 (WP_012873480.1, 318 aa)
  (2R)-3-phosphoglycerate + NAD(+) = 3-phosphooxypyruvate + NADH + H(+)
- SerB, Phosphoserine phosphatase (COG0560; EC 3.1.3.3): STHE_RS07295 (WP_012871926.1, 217 aa)
  (1) O-phospho-L-serine + H2O = L-serine + phosphate. (2) O-phospho-D-serine + H2O = D-serine + phosphate
- GlyA, Glycine/serine hydroxymethyltransferase (COG0112; EC 2.1.2.1): STHE_RS06460 (WP_012871765.1, 422 aa)
  (6R)-5,10-methylene-5,6,7,8-tetrahydrofolate + glycine + H2O = (6S)-5,6,7,8-tetrahydrofolate + L-serine
Not found in this genome: SerC (COG1932)
